EMBL GEMs Microbacterium aurum KACC 15219: Glyoxylate and dicarboxylate metabolism
Organism: Microbacterium aurum KACC 15219
3 reactions and 3 genes.
The model file names no subsystems; reactions are grouped by the subsystem or pathway that their identifiers have in BiGG, VMH, KEGG or MetaCyc, so a group may be only a fragment of its pathway.

1. Glycolate oxidase (GLYCTO1), EC 1.1.3.15
   Glycolate + O2 -> Glyoxylate + Hydrogen peroxide  (cytosol)
   Genes: BOH66_RS13395

2. Glyoxylate oxidase (GLXO1)
   Glyoxylate + H2O + NAD+ -> 2 H+ + NADH + Oxalate  (cytosol)
   Genes: exaC or hpaE

3. Serine-glyoxilate aminotransferase (SPT_syn), EC 2.6.1.45
   Glyoxylate + L-Serine <-> Glycine + Hydroxypyruvate  (cytosol)

Genes: exaC, hpaE, BOH66_RS13395